# Ribosome - Halopseudomonas maritima
KEGG pathway harr03010
Organism: Halopseudomonas maritima (Prokaryotes > Bacteria > other Gammaproteobacteria > Halopseudomonas)
Projected from a reference pathway through KEGG orthologs, so not all of it need apply to this organism.
Class: Genetic Information Processing > Translation

Genes:
* HV822_06595: 16S ribosomal RNA [K01977]
* HV822_07200: 16S ribosomal RNA [K01977]
* HV822_11915: 16S ribosomal RNA [K01977]
* HV822_06580: 23S ribosomal RNA [K01980]
* HV822_07185: 23S ribosomal RNA [K01980]
* HV822_11930: 23S ribosomal RNA [K01980]
* rrf (HV822_06575): 5S ribosomal RNA [K01985]
* rrf (HV822_07180): 5S ribosomal RNA [K01985]
* rrf (HV822_11935): 5S ribosomal RNA [K01985]
* rpsA (HV822_02635): 30S ribosomal protein S1 [K02945]
* rpsB (HV822_13510): 30S ribosomal protein S2 [K02967]
* rpsC (HV822_07010): 30S ribosomal protein S3 [K02982]
* rpsD (HV822_06920): 30S ribosomal protein S4 [K02986]
* rpsE (HV822_06955): 30S ribosomal protein S5 [K02988]
* rpsF (HV822_13985): 30S ribosomal protein S6 [K02990]
* rpsG (HV822_07060): 30S ribosomal protein S7 [K02992]
* rpsH (HV822_06970): 30S ribosomal protein S8 [K02994]
* rpsI (HV822_04850): 30S ribosomal protein S9 [K02996]
* rpsJ (HV822_07045): 30S ribosomal protein S10 [K02946]
* rpsK (HV822_06925): 30S ribosomal protein S11 [K02948]
* rpsL (HV822_07065): 30S ribosomal protein S12 [K02950]
* rpsM (HV822_06930): 30S ribosomal protein S13 [K02952]
* rpsN (HV822_06975): 30S ribosomal protein S14 [K02954]
* rpsO (HV822_11620): 30S ribosomal protein S15 [K02956]
* rpsP (HV822_13005): 30S ribosomal protein S16 [K02959]
* rpsQ (HV822_06995): 30S ribosomal protein S17 [K02961]
* rpsR (HV822_13990): 30S ribosomal protein S18 [K02963]
* rpsS (HV822_07020): 30S ribosomal protein S19 [K02965]
* rpsT (HV822_04615): 30S ribosomal protein S20 [K02968]
* rpsU (HV822_11075): 30S ribosomal protein S21 [K02970]
* rplA (HV822_07090): 50S ribosomal protein L1 [K02863]
* rplB (HV822_07025): 50S ribosomal protein L2 [K02886]
* rplC (HV822_07040): 50S ribosomal protein L3 [K02906]
* rplD (HV822_07035): 50S ribosomal protein L4 [K02926]
* rplE (HV822_06980): 50S ribosomal protein L5 [K02931]
* rplF (HV822_06965): 50S ribosomal protein L6 [K02933]
* rplI (HV822_14000): 50S ribosomal protein L9 [K02939]
* rplJ (HV822_07085): 50S ribosomal protein L10 [K02864]
* rplK (HV822_07095): 50S ribosomal protein L11 [K02867]
* rplL (HV822_07080): 50S ribosomal protein L7/L12 [K02935]
* rplM (HV822_04855): 50S ribosomal protein L13 [K02871]
* rplN (HV822_06990): 50S ribosomal protein L14 [K02874]
* rplO (HV822_06945): 50S ribosomal protein L15 [K02876]
* rplP (HV822_07005): 50S ribosomal protein L16 [K02878]
* rplQ (HV822_06910): 50S ribosomal protein L17 [K02879]
* rplR (HV822_06960): 50S ribosomal protein L18 [K02881]
* rplS (HV822_13020): 50S ribosomal protein L19 [K02884]
* rplT (HV822_01415): 50S ribosomal protein L20 [K02887]
* rplU (HV822_04635): 50S ribosomal protein L21 [K02888]
* rplV (HV822_07015): 50S ribosomal protein L22 [K02890]
* rplW (HV822_07030): 50S ribosomal protein L23 [K02892]
* rplX (HV822_06985): 50S ribosomal protein L24 [K02895]
* HV822_12170: 50S ribosomal protein L25/general stress protein Ctc [K02897]
* rpmA (HV822_04630): 50S ribosomal protein L27 [K02899]
* rpmB (HV822_09330): 50S ribosomal protein L28 [K02902]
* rpmC (HV822_07000): 50S ribosomal protein L29 [K02904]
* rpmD (HV822_06950): 50S ribosomal protein L30 [K02907]
* rpmE (HV822_07215): 50S ribosomal protein L31 [K02909]
* rpmF (HV822_16180): 50S ribosomal protein L32 [K02911]
* rpmG (HV822_09335): 50S ribosomal protein L33 [K02913]
* rpmH (HV822_08550): 50S ribosomal protein L34 [K02914]
* rpmI (HV822_01420): 50S ribosomal protein L35 [K02916]
* rpmJ (HV822_06935): 50S ribosomal protein L36 [K02919]
